Glycoside Hydrolase family GH19

CAZy family.
Mechanism: Inverting e
3D Structure Status: lysozyme fold
Catalytic Nucleophile/Base: Not known
Catalytic Proton Donor: Not known
Note: Contains chitinases of classes I, II, and IV. Subfamiles established in (Hornung and Terrapon, 2024) [PMID:37585436]

Activities (name, then the residues and bonds around the reacting bond, then the reactant):
EC 3.2.1.14: chitin endo-b-1,4-N-acetylglucosaminidase bDGlcpNAc 1,4 bDGlcpNAc 1,4 bDGlcpNAc 1,4 bDGlcpNAc H2O
EC 3.2.1.17: peptidoglycan endo-b-1,4-N-acetylmuramidase bDGlcpNAc 1,4 bDMurpNAc 1,4 bDGlcpNAc 1,4 bDMurpNAc H2O
EC 3.2.1.201: reducing end chitin exo-b-1,4-N-acetylglucosaminidase bDGlcpNAc 1,4 bDGlcpNAc 1,4 bDGlcpNAc 1,4 DGlcpNAc] H2O
Characterized enzymes:
peptidoglycan endo-β-1,4-N-acetylmuramidase (Ri1_23460), EC 3.2.1.17 - Aeromonas dhakensis RYU-Ah62; GenBank BEJ49747.1; UniProt K1JFN7; PDB 8XCL; subfamily 1
chitinase (pRYA1) (frameshift), EC 3.2.1.14 - Aeromonas sp. 10S-24; GenBank BAA76716.1; UniProt Q9WXI9; subfamily 2
chitinase B (ChiB), EC 3.2.1.14 - Burkholderia gladioli CHB101; GenBank BAA92252.1; UniProt Q9LBM0; subfamily 2
chitinase N (ChiN), EC 3.2.1.14 - Chitiniphilus shinanonensis SAY3; GenBank BAK53965.1; UniProt F8WSX8; subfamily 2
chitinase I (Chi-1), EC 3.2.1.14 - Niallia circulans KA-304; GenBank BAD92016.1; UniProt Q59I46; subfamily 2
chitinase (ChiB), EC 3.2.1.14 - Nocardiopsis prasina OPC-131; GenBank BAC45252.1; UniProt Q8GI53; subfamily 2
chitinase (Chi19;PtChi19;PTD2_01021), EC 3.2.1.14 - Pseudoalteromonas tunicata D2 / CCUG 44952T; GenBank EAR30107.1; UniProt A4C3H5; subfamily 2
peptidoglycan endo-β-1,4-N-acetylmuramidase (PaGH19Lys;PA14_08160), EC 3.2.1.17 - Pseudomonas aeruginosa UCBPP-PA14; GenBank ABJ15594.1; UniProt A0A0H2ZLP8, G3XD75; PDB 9EOI; subfamily 1
chitinase F (ChiF;SC5H1.29c;SCO7263) (Chi19F), EC 3.2.1.14 - Streptomyces coelicolor A3(2); GenBank CAB42954.1; UniProt Q9RHK9, Q9S6T0, Q9Z9M6; subfamily 2
chitinase G (ChiG;SCO0482;SCF80.03;SCF34.01) (Chi19G), EC 3.2.1.14 - Streptomyces coelicolor A3(2); GenBank CAD55444.1; UniProt Q8CK55, Q9Z9M4; PDB 2CJL; subfamily 2
chitinase A (ChiA), EC 3.2.1.14 - Streptomyces cyaneus SP-27; GenBank BAG55920.1; UniProt B3XZQ2; subfamily 2
chitinase C (ChiC), EC 3.2.1.14 - Streptomyces griseus HUT 6037; GenBank BAA23739.1; UniProt O50152; PDB 1WVU, 1WVV, 2DBT; subfamily 2
chitinase (Chi30;Chit30), EC 3.2.1.14 - Streptomyces olivaceoviridis ATCC 11238; GenBank CAB37321.1; UniProt Q9Z4P2; subfamily 2
chitinase IS (ChiIS), EC 3.2.1.14 - Streptomyces sp. MG3; GenBank AAT27430.1; UniProt Q5J1K1; subfamily 2
chitinase (Chi25), EC 3.2.1.14 - Streptomyces thermoviolaceus OPC-520; GenBank BAA88834.1; UniProt Q9RHU4; subfamily 2
chitinase (Chi35), EC 3.2.1.14 - Streptomyces thermoviolaceus OPC-520; GenBank BAA88833.1; UniProt Q9RHU5; subfamily 2
chitinase (reducing end-specific), EC 3.2.1.201 - Vibrio proteolyticus; GenBank BAE86996.1; UniProt Q25BT4; subfamily 2
At3g12500 (chitinase B;ChiB;Pr3) (basic), EC 3.2.1.14 - Arabidopsis thaliana; GenBank AAA32769.1; UniProt A0A5S9XBN8, P19171; subfamily 2
chitinase IV5 (ChitIV5;CHIV;CHI-IV;AtChitIV5;AtChitIV;AtEP3;At3g54420), EC 3.2.1.14 - Arabidopsis thaliana; GenBank CAA74930.1; UniProt A0A178VE44, O23248, Q9M2U5; subfamily 2
chitinase IV4 (ChitIV4;AtChitIV4;At2g43610), EC 3.2.1.14 - Arabidopsis thaliana; GenBank AAB64045.1; UniProt O22842; subfamily 2
chitinase IV3 (ChitIV3;AtChitIV3;At2g43590), EC 3.2.1.14 - Arabidopsis thaliana; GenBank AAB64047.1; UniProt A0A654F2Y0, O24658; subfamily 2
chitinase IV1 (ChitIV1;AtChitIV1;At2g43570), EC 3.2.1.14 - Arabidopsis thaliana; GenBank AAB64049.1; UniProt A0A178W3M3, O24603; subfamily 2
DS421_19g649650 (chitinase 2.1), EC 3.2.1.14 - Arachis hypogaea; GenBank QHN77092.1; UniProt D8V5S2, Q06014, Q43322; subfamily 2
chitinase (Ch1;Chi2;Chi3), EC 3.2.1.14 - Brassica juncea; GenBank AAF02299.1; UniProt Q9SQF7; PDB 2Z37, 2Z38, 2Z39; subfamily 2
chitinase B4, EC 3.2.1.14 - Brassica napus; GenBank CAA43708.1; UniProt Q06209, Q9AUF7; subfamily 2
chitinase (BiCht1), EC 3.2.1.14 - Bromus inermis; GenBank BAG12896.1; UniProt B1B6T0; subfamily 2
chitinase, EC 3.2.1.14 - Canavalia ensiformis; GenBank CAA07413.1; UniProt O81934; PDB 1DXJ; subfamily 2
lysozyme / chitinase (major) (partial), EC 3.2.1.14 - Carica papaya P81241
chitinase 1B (ChiA1;Cas s 5), EC 3.2.1.14 - Castanea sativa; GenBank CAA64868.1; UniProt E3SEU0, Q42428; subfamily 2
chitinase (Cap9), EC 3.2.1.14 - Chenopodium amaranticolor; GenBank BAA22965.1; UniProt O23803; subfamily 2
chitinase (Cam18), EC 3.2.1.14 - Chenopodium amaranticolor; GenBank BAA22966.1; UniProt O23804; subfamily 2
chitinase (Cam19), EC 3.2.1.14 - Chenopodium amaranticolor; GenBank BAA22967.1; UniProt O23805; subfamily 2
chitinase (Cam24), EC 3.2.1.14 - Chenopodium amaranticolor; GenBank BAA22968.1; UniProt O23806; subfamily 2
chitinase, EC 3.2.1.14 - Citrus sinensis; GenBank CAA93847.1; UniProt Q43752; subfamily 2
chitinase (SafchiA), EC 3.2.1.14 - Crocus sativus; GenBank ACC68684.1; UniProt B5L6N2; subfamily 2
chitinase 2 (Chi2), EC 3.2.1.14 - Cucumis melo; GenBank AAF64475.1; UniProt Q9LE03; subfamily 2
chitinase (ChiA4;Ep3;EP3-1/H5), EC 3.2.1.14 - Daucus carota; GenBank AAC49435.1; UniProt Q96408; subfamily 2
chitinase (EP3B/E6), EC 3.2.1.14 - Daucus carota; GenBank AAB08470.1; UniProt Q96411; subfamily 2
chitinase I (Chit1), EC 3.2.1.14 - Dionaea muscipula; GenBank AHB62682.1; UniProt I0CMI2, Q6DUJ9, V5TEI0; subfamily 2
chitinase, EC 3.2.1.14 - Dioscorea oppositifolia; GenBank BAC56863.1; UniProt Q852P9; subfamily 2
chitinase B (ChiB), EC 3.2.1.14 - Ficus microcarpa; GenBank BCS90539.1; UniProt A0A915Q9K6, A0A915Q9K7; PDB 7V91, 7V92; subfamily 2
chitinase A (ChiA;BcChiA;BcChi-A), EC 3.2.1.14 - Gemmabryum coronatum; GenBank BAF99002.1; UniProt A9ZSX9; PDB 3WH1, 4IJ4, 7F88; subfamily 2
chitinase (ChiA1;ChN1), EC 3.2.1.14 - Glycine max; GenBank AAK01734.1; UniProt Q9SDY6; subfamily 2
chitinase, EC 3.2.1.14 - Gossypium hirsutum; GenBank CAA92277.1; UniProt P93154; subfamily 2
chitinase-26 (Chi26), EC 3.2.1.14 - Hordeum vulgare; GenBank AAA32941.1; UniProt F2ELX8, P23951; subfamily 2
chitinase 2, EC 3.2.1.14 - Lathyrus oleraceus; GenBank AAA75196.1; UniProt P21226; subfamily 2
chitinase (KB1), EC 3.2.1.14 - Leucaena leucocephala DE WIT (LEUCOPLAST); GenBank AAM49597.2; UniProt Q8MD06; subfamily 2
class Ib chitinase (Chi31;LbChi31), EC 3.2.1.14 - Limonium bicolor; GenBank ACE79210.1; UniProt B3VFX0, Q1W6C5; subfamily 2
class I chitinase (Chi32;LbCHI32), EC 3.2.1.14 - Limonium bicolor; GenBank ABD92820.1; UniProt B3VFX1, Q1W6C4; subfamily 2
chitinase 1 (ChiA;McChit1), EC 3.2.1.14 - Momordica charantia; GenBank ABD66068.1; UniProt Q207U1; subfamily 2
chitinase (Chi-1;MpChi-1), EC 3.2.1.14 - Musa x paradisiaca; GenBank ABD47583.1; UniProt Q2HJJ5; subfamily 2
class IV chitinase (NaChit1;NaCHIT1), EC 3.2.1.14 - Nepenthes alata; GenBank BAF98919.1; UniProt A9ZMK1; subfamily 2
endochitinase (ChnB), EC 3.2.1.14 - Nicotiana sylvestris; GenBank CAC17793.1; UniProt Q9FEW1; subfamily 2
chitinase A (ChiA;Chn48;CHN A), EC 3.2.1.14 - Nicotiana tabacum; GenBank CAA34812.1; UniProt P08252; subfamily 2
chitinase, EC 3.2.1.14 - Nicotiana tabacum; GenBank AAA34106.1; UniProt P17513; subfamily 2
chitinase, EC 3.2.1.14 - Nicotiana tabacum; GenBank AAA34107.1; UniProt P17514; subfamily 2
chitinase B (ChiB;Chn50;Chn200), EC 3.2.1.14 - Nicotiana tabacum; GenBank CAA35945.1; UniProt P24091; subfamily 2
chitinase 134, EC 3.2.1.14 - Nicotiana tabacum; GenBank BAA33971.1; UniProt Q9ZWS3; subfamily 2
chitinase (OsChi), EC 3.2.1.14 - Oryza sativa Indica Group CPSLO17; GenBank ABU25226.1; UniProt A7UC81; subfamily 2
chitinase (Rcht2), EC 3.2.1.14 - Oryza sativa Indica Group IR36; GenBank AAL34317.1; UniProt Q8W4Z2; subfamily 2
chitinase (Cht11), EC 3.2.1.14 - Oryza sativa Indica Group IR36; GenBank AAB58239.1; UniProt O04272; subfamily 2
chitinase, EC 3.2.1.14 - Oryza sativa Indica Group IR36; GenBank CAA60590.1; UniProt Q42995; subfamily 2
chitinase (ChiA1), EC 3.2.1.14 - Oryza sativa IR24; GenBank AAN93816.1; UniProt O64451, Q9SAY3; subfamily 2
chitinase (Cht7;ChiA1d;Os05g0399700), EC 3.2.1.14 - Oryza sativa Japonica Group; GenBank BAC76690.1; UniProt Q7Y1Z1; subfamily 2
chitinase (Chia2b;Cht4;Os04g0493400), EC 3.2.1.14 - Oryza sativa Japonica Group; GenBank CAD41540.2; UniProt O04138, Q7FAU0, Q7GC32, Q7XU64; subfamily 2
chitinase (Cht8;Chia2a;Rcht2;Os10g0542900), EC 3.2.1.14 - Oryza sativa Japonica Group; GenBank AAG13608.1; UniProt O80423, Q7XCK6; subfamily 2
chitinase (Cht1;Chia1a;Cht-1;P0017G10.4;P0548E04.24;Os06g0726200), EC 3.2.1.14 - Oryza sativa Japonica Group; GenBank BAA03749.1; UniProt Q42993; subfamily 2
chitinase (Cht3;Chia1c;Cht-3;Os06g0726100), EC 3.2.1.14 - Oryza sativa Japonica Group; GenBank BAA03751.1; UniProt B7E635, P24626, Q0D9D3; subfamily 2
chitinase (Cht2;OsChia1b;Cht-2;Os05g0399300;RCC2), EC 3.2.1.14 - Oryza sativa Japonica Group; GenBank BAA03750.1; UniProt A0A0P0WM49, Q43294, Q7DNA1; PDB 2DKV, 3IWR; subfamily 2
chitinase (Cht11;Os03g0132900), EC 3.2.1.14 - Oryza sativa Japonica Group; GenBank BAF10785.1; UniProt Q10S66; subfamily 2
class 1 chitinase (Chi-1;SBF1;SBF2), EC 3.2.1.14 - Panax ginseng; GenBank ACN96317.1; UniProt C1K2M3; subfamily 2
chitinase (Chi1), EC 3.2.1.14 - Persea americana; GenBank CAB01591.1; UniProt P93680; subfamily 2
chitinase (Chi2-2), EC 3.2.1.14 - Petroselinum crispum; GenBank AAD54936.1; UniProt Q9SPT8; subfamily 2
chitinase (Chi2-1), EC 3.2.1.14 - Petroselinum crispum; GenBank AAD54935.1; UniProt Q9SPT9; subfamily 2
chitinase (Chi1), EC 3.2.1.14 - Petroselinum crispum; GenBank AAD54934.1; UniProt Q9SPU0; subfamily 2
chitinase-4, EC 3.2.1.14 - Phaseolus vulgaris; GenBank ABC04849.1; UniProt P27054; subfamily 2
chitinase (Chia4-Pa2;PaChi), EC 3.2.1.14 - Picea abies; GenBank AAQ17051.1; UniProt C0JR28, Q6WSR8; PDB 3HBD, 3HBE, 3HBH; subfamily 2
class I chitinase (Chia1-2;PgeChia1-2), EC 3.2.1.14 - Picea engelmannii x Picea glauca; GenBank AEF59000.1; UniProt G9B4E3; subfamily 2
class I chitinase (Chia1-1;PgeChia1-1), EC 3.2.1.14 - Picea engelmannii x Picea glauca; GenBank AEF58999.1; UniProt G9B4E2; subfamily 2
class I chitinase (Chia1-1;PcChia1-1), EC 3.2.1.14 - Pinus contorta; GenBank AEF59005.1; UniProt A0A5C0ZUN3, G9B4E8; subfamily 2
chitinase A (RsC-A), EC 3.2.1.14 - Secale cereale; GenBank BAB18519.1; UniProt Q9FRV1; subfamily 2
chitinase C (RSC-c), EC 3.2.1.14 - Secale cereale; GenBank BAB18520.1; UniProt Q9FRV0; PDB 4DWX, 4DYG, 4J0L; subfamily 2
endochitinase-antifreeze protein (Cht46), EC 3.2.1.14 - Secale cereale; GenBank AAG53610.1; UniProt Q9AXR8; subfamily 2
endochitinase-antifreeze protein (Cht9), EC 3.2.1.14 - Secale cereale; GenBank AAG53609.1; UniProt Q9AXR9; PDB 6LNR; subfamily 2
chitinase A, EC 3.2.1.14 - Solanum chilense; GenBank AAA64999.1; UniProt Q40114; subfamily 2
chitinase (Sk2), EC 3.2.1.14 - Solanum tuberosum; GenBank CAA47921.1; UniProt Q43184; subfamily 2
chitinase II (Cht2), EC 3.2.1.14 - Triticum aestivum; GenBank AAD28730.1; UniProt A0A3B6DGQ3, A0A9R1JH04, Q9XEN3; subfamily 2
chitinase / agglutinin isolectin I (Uda1;UDA), EC 3.2.1.14 - Urtica dioica; GenBank AAA34219.1; UniProt P11218, Q9SYR1; subfamily 2
chitinase, EC 3.2.1.14 - Vigna unguiculata subsp. sesquipedalis; GenBank AAG23965.1; UniProt Q9FUH3; PDB 4TX7; subfamily 2
chitinase B (Chit1B), EC 3.2.1.14 - Vitis vinifera; GenBank CAA90970.1; UniProt P51613, Q546P8; subfamily 2
chitinase (Chit1A; VITISV_016509), EC 3.2.1.14 - Vitis vinifera; GenBank CAC14014.1; UniProt A0A438EL37, A3QRB6, A3QRB7, P51613, Q546P8; subfamily 2
chitinase B (ChitB), EC 3.2.1.14 - Zea mays; GenBank AAA33445.1; UniProt P29023; subfamily 2
chitinase A (ChitA;ChitA-B73;GRMZM2G051943), EC 3.2.1.14 - Zea mays B73; GenBank AAA33444.1; UniProt B4FTS6, P29022; subfamily 2
chitinase (ChiA), EC 3.2.1.14 - Zea mays LH82; GenBank ACX37090.1; UniProt D0EM57, P29022; PDB 4MCK; subfamily 2
chitinase (Anc4), EC 3.2.1.14 - synthetic construct 8X2V[A]
chitinase (Anc5), EC 3.2.1.14 - synthetic construct 8HNF[A] 2
endolysin (LysAB2), EC 3.2.1.17 - Acinetobacter phage phiAB2; GenBank ADX62345.1; UniProt F1BCP4; subfamily 1
endolysin (ABgp46), EC 3.2.1.17 - Acinetobacter phage vB_AbaP_CEB1; GenBank ALC76575.1; UniProt A0A0M4F9K9; subfamily 1
lysozyme (Gp69;ORF69), EC 3.2.1.17 - Microcystis virus Ma-LMM01; GenBank BAF36160.1; UniProt A0A7I3; subfamily 1
endolysin, EC 3.2.1.17 - Pseudomonas phage BL3; GenBank WPF70486.1; UniProt A0A9E7MJ36; PDB 8P8E; subfamily 1
endolysin (SPN1S_0028), EC 3.2.1.17 - Salmonella phage SPN1S; GenBank AEX26904.1; UniProt H2D0G4; PDB 4OK7; subfamily 1
chitinase (ChiF), EC 3.2.1.14 - Streptomyces griseobrunneus S3; GenBank AAQ24634.1; UniProt Q6V8K4
chitinase 1, EC 3.2.1.14 - Allium sativum; GenBank AAA32641.1; UniProt Q38777
chitinase 2, EC 3.2.1.14 - Allium sativum; GenBank AAA32640.1; UniProt Q38776
chitinase (ChiB), EC 3.2.1.14 - Arabidopsis halleri subsp. gemmifera; GenBank BAA82826.1; UniProt Q9SXJ1
chitinase 2.1, EC 3.2.1.14 - Arachis hypogaea; GenBank CAA57773.1; UniProt Q43322
chitinase 2.2, EC 3.2.1.14 - Arachis hypogaea; GenBank CAA57774.1; UniProt Q42515
chitinase (Chi1;BoCHI1), EC 3.2.1.14 - Bambusa oldhamii; GenBank AAR18735.1; UniProt Q6SPQ7
chitinase (Ch1), EC 3.2.1.14 - Beta vulgaris; GenBank CAA01693.1; UniProt Q42421
chitinase 4 (Ch4), EC 3.2.1.14 - Beta vulgaris; GenBank CAA53544.1
chitinase (SP2), EC 3.2.1.14 - Beta vulgaris; GenBank AAA32916.1; UniProt P42820
chitinase, EC 3.2.1.14 - Brassica napus; GenBank AAK62047.1; UniProt Q43391, Q94C47
chitinase-25, EC 3.2.1.14 - Brassica napus; GenBank AAA32986.1; UniProt Q09023
chitinase (Chi2;CaChi2), EC 3.2.1.14 - Capsicum annuum; GenBank AAC36359.1; UniProt O82552
chitinase, EC 3.2.1.14 - Cicer arietinum; GenBank CAA10189.1; UniProt Q9ZP10
chitinase (Chi1), EC 3.2.1.14 - Citrus sinensis; GenBank AAC35981.1; UniProt O82547
chitinase (ChitP1), EC 3.2.1.14 - Cucurbita cv. Ebisu Nankin; GenBank BAA31131.1; UniProt O80404
chitinase Cht2, EC 3.2.1.14 - Cynodon dactylon; GenBank AAC95376.1; UniProt Q9ZSE7
chitinase, EC 3.2.1.14 - Dioscorea japonica; GenBank AAB23692.1; UniProt P80052
chitinase (acidic), EC 3.2.1.14 - Elaeagnus umbellata; GenBank AAC16010.1; UniProt O65330
chitinase (Basic), EC 3.2.1.14 - Elaeagnus umbellata; GenBank AAC16011.1; UniProt O65331
chitinase (Chi2-2), EC 3.2.1.14 - Fragaria x ananassa; GenBank AAG37276.1; UniProt Q944U5, Q9FPM1
chitinase, EC 3.2.1.14 - Gossypium hirsutum; GenBank AAD11255.1; UniProt Q9ZTT8
chitinase 1, EC 3.2.1.14 - Gossypium hirsutum; GenBank AAB67842.1; UniProt D7RTU7, Q39799
chitinase 2, EC 3.2.1.14 - Gossypium hirsutum; GenBank AAB68047.1; UniProt Q39785
chitinase, EC 3.2.1.14 - Hordeum vulgare; GenBank AAA18586.1; UniProt P11955; PDB 1CNS, 2BAA
chitinase-33 (Chi33), EC 3.2.1.14 - Hordeum vulgare; GenBank AAA56787.1; UniProt Q42839
chitinase (Cht2A), EC 3.2.1.14 - Hordeum vulgare subsp. vulgare; GenBank CAA55344.1; UniProt F2DJR4, Q43764
chitinase II (Cht2B;PR-3;NIASHv1004G18), EC 3.2.1.14 - Hordeum vulgare subsp. vulgare; GenBank BAJ85236.1; UniProt Q43765
chitinase (HCH1), EC 3.2.1.14 - Humulus lupulus; GenBank AAD34596.1; UniProt Q9XFK6
chitinase, EC 3.2.1.14 - Medicago sativa; GenBank AAB41324.1; UniProt P94084
chitinase, EC 3.2.1.14 - Medicago truncatula; GenBank CAA71402.1; UniProt P93327
chitinase (Chn14), EC 3.2.1.14 - Nicotiana tabacum; GenBank CAA45821.1; UniProt P29059
chitinase, EC 3.2.1.14 - Oryza sativa; GenBank CAA82849.1; UniProt Q40667
chitinase, EC 3.2.1.14 - Oryza sativa; GenBank CAA82850.1; UniProt Q40668
chitinase, EC 3.2.1.14 - Oryza sativa Indica Group IR36; GenBank BAA33762.1; UniProt Q9SAY3
chitinase, EC 3.2.1.14 - Oryza sativa Indica Group IR36; GenBank AAB67170.1; UniProt O04271
chitinase, EC 3.2.1.14 - Oryza sativa Indica Group IR36; GenBank AAB67171.1; UniProt O22425
chitinase, EC 3.2.1.14 - Oryza sativa Indica Group IR36; GenBank AAA51377.1; UniProt Q42992, Q8VWZ5
chitinase, EC 3.2.1.14 - Oryza sativa Indica Group IR58; GenBank AAA18585.1; UniProt Q42970
chitinase (Os03g0418000; Cht12), EC 3.2.1.14 - Oryza sativa Japonica Group; GenBank AAP44624.1; UniProt P25765